A KEGG organism pathway
Organism: Treponema pallidum subsp. pallidum Nichols (Prokaryotes > Bacteria > Spirochaetota > Treponema)
Projected from a reference pathway through KEGG orthologs, so not all of it need apply to this organism.

Reactions
  L-Tyrosine => L-Tyrosyl-tRNA(Tyr). ATP + L-Tyrosine + tRNA(Tyr) <=> AMP + Diphosphate + L-Tyrosyl-tRNA(Tyr) (R02918, EC 6.1.1.1). Catalysed by tyrosyl-tRNA synthetase: TP_0834.
  L-Alanine => L-Alanyl-tRNA. ATP + L-Alanine + tRNA(Ala) <=> AMP + Diphosphate + L-Alanyl-tRNA (R03038, EC 6.1.1.7). Catalysed by alanyl-tRNA synthetase: TP_1017.
  L-Arginine => L-Arginyl-tRNA(Arg). ATP + L-Arginine + tRNA(Arg) <=> AMP + Diphosphate + L-Arginyl-tRNA(Arg) (R03646, EC 6.1.1.19). Catalysed by arginyl-tRNA synthetase: TP_0831.
  L-Asparagine => L-Asparaginyl-tRNA(Asn). ATP + L-Asparagine + tRNA(Asn) <=> AMP + Diphosphate + L-Asparaginyl-tRNA(Asn) (R03648, EC 6.1.1.22). Catalysed by asparaginyl-tRNA synthetase: TP_0609.
  L-Asparaginyl-tRNA(Asn) => L-Aspartyl-tRNA(Asn). L-Asparaginyl-tRNA(Asn) + L-Glutamate + Orthophosphate + ADP <=> L-Aspartyl-tRNA(Asn) + L-Glutamine + ATP + H2O (R04212, EC 6.3.5.6). Catalysed by aspartyl-tRNA(Asn)/glutamyl-tRNA(Gln) amidotransferase subunit A: TP_1020; aspartyl-tRNA(Asn)/glutamyl-tRNA(Gln) amidotransferase subunit B: TP_1021; aspartyl-tRNA(Asn)/glutamyl-tRNA(Gln) amidotransferase subunit C: TP_1019.
  L-Cysteine => L-Cysteinyl-tRNA(Cys). ATP + L-Cysteine + tRNA(Cys) <=> AMP + Diphosphate + L-Cysteinyl-tRNA(Cys) (R03650, EC 6.1.1.16). Catalysed by cysteinyl-tRNA synthetase: TP_0091.
  Glutaminyl-tRNA => L-Glutamyl-tRNA(Gln). Glutaminyl-tRNA + L-Glutamate + Orthophosphate + ADP <=> L-Glutamyl-tRNA(Gln) + L-Glutamine + ATP + H2O (R03905, EC 6.3.5.7). Catalysed by aspartyl-tRNA(Asn)/glutamyl-tRNA(Gln) amidotransferase subunit A: TP_1020; aspartyl-tRNA(Asn)/glutamyl-tRNA(Gln) amidotransferase subunit B: TP_1021; aspartyl-tRNA(Asn)/glutamyl-tRNA(Gln) amidotransferase subunit C: TP_1019.
  Glycine => Glycyl-tRNA(Gly). ATP + Glycine + tRNA(Gly) <=> AMP + Diphosphate + Glycyl-tRNA(Gly) (R03654, EC 6.1.1.14). Catalysed by glycyl-tRNA synthetase: TP_0672.
  L-Histidine => L-Histidyl-tRNA(His). ATP + L-Histidine + tRNA(His) <=> AMP + Diphosphate + L-Histidyl-tRNA(His) (R03655, EC 6.1.1.21). Catalysed by histidyl-tRNA synthetase: TP_0641.
  L-Isoleucine => L-Isoleucyl-tRNA(Ile). ATP + L-Isoleucine + tRNA(Ile) <=> AMP + Diphosphate + L-Isoleucyl-tRNA(Ile) (R03656, EC 6.1.1.5). Catalysed by isoleucyl-tRNA synthetase: TP_0452.
  L-Leucine => L-Leucyl-tRNA. ATP + L-Leucine + tRNA(Leu) <=> AMP + Diphosphate + L-Leucyl-tRNA (R03657, EC 6.1.1.4). Catalysed by leucyl-tRNA synthetase: TP_0586.
  L-Lysine => L-Lysyl-tRNA. ATP + L-Lysine + tRNA(Lys) <=> AMP + Diphosphate + L-Lysyl-tRNA (R03658, EC 6.1.1.6). Catalysed by lysyl-tRNA synthetase, class I: TP_0644.
  L-Methionine => L-Methionyl-tRNA. ATP + L-Methionine + tRNA(Met) <=> AMP + Diphosphate + L-Methionyl-tRNA (R03659, EC 6.1.1.10). Catalysed by methionyl-tRNA synthetase: TP_0798.
  L-Methionyl-tRNA + 10-Formyltetrahydrofolate <=> Tetrahydrofolate + N-Formylmethionyl-tRNA (R03940, EC 2.1.2.9). Catalysed by methionyl-tRNA formyltransferase: TP_0756.
  L-Phenylalanine => L-Phenylalanyl-tRNA(Phe). ATP + L-Phenylalanine + tRNA(Phe) <=> AMP + Diphosphate + L-Phenylalanyl-tRNA(Phe) (R03660, EC 6.1.1.20). Catalysed by phenylalanyl-tRNA synthetase alpha chain: TP_0973; phenylalanyl-tRNA synthetase beta chain: TP_0015.
  L-Proline => L-Prolyl-tRNA(Pro). ATP + L-Proline + tRNA(Pro) <=> AMP + Diphosphate + L-Prolyl-tRNA(Pro) (R03661, EC 6.1.1.15). Catalysed by prolyl-tRNA synthetase: TP_0160.
  L-Serine => L-Seryl-tRNA(Ser). ATP + L-Serine + tRNA(Ser) <=> AMP + Diphosphate + L-Seryl-tRNA(Ser) (R03662, EC 6.1.1.11). Catalysed by seryl-tRNA synthetase: TP_0647.
  L-Threonine => L-Threonyl-tRNA(Thr). ATP + L-Threonine + tRNA(Thr) <=> AMP + Diphosphate + L-Threonyl-tRNA(Thr) (R03663, EC 6.1.1.3). Catalysed by threonyl-tRNA synthetase: TP_0837.
  L-Tryptophan => L-Tryptophanyl-tRNA(Trp). ATP + L-Tryptophan + tRNA(Trp) <=> AMP + Diphosphate + L-Tryptophanyl-tRNA(Trp) (R03664, EC 6.1.1.2). Catalysed by tryptophanyl-tRNA synthetase: TP_0632.
  L-Valine => L-Valyl-tRNA(Val). ATP + L-Valine + tRNA(Val) <=> AMP + Diphosphate + L-Valyl-tRNA(Val) (R03665, EC 6.1.1.9). Catalysed by valyl-tRNA synthetase: TP_1035.
  L-Aspartate => L-Aspartyl-tRNA(Asp). tRNA(Asp) + L-Aspartate + ATP <=> L-Aspartyl-tRNA(Asp) + Diphosphate + AMP (R05577, EC 6.1.1.12). Catalysed by aspartyl-tRNA synthetase: TP_0985.
  L-Glutamate => L-Glutamyl-tRNA(Glu). tRNA(Glu) + L-Glutamate + ATP <=> L-Glutamyl-tRNA(Glu) + Diphosphate + AMP (R05578, EC 6.1.1.17). Catalysed by glutamyl-tRNA synthetase: TP_0673.
  L-Serine => L-Seryl-tRNA(Sec). ATP + L-Serine + tRNA(Sec) <=> AMP + Diphosphate + L-Seryl-tRNA(Sec) (R08218, EC 6.1.1.11). Catalysed by seryl-tRNA synthetase: TP_0647.

Other genes on the map
  TP_t45: tRNA-Ala [K14218]
  TP_t41: tRNA-Ala [K14218]
  TP_t15: tRNA-Ala [K14218]
  TP_t30: tRNA-Arg [K14219]
  TP_t03: tRNA-Arg [K14219]
  TP_t31: tRNA-Arg [K14219]
  TP_t26: tRNA-Arg [K14219]
  TP_t35: tRNA-Arg [K14219]
  TP_t24: tRNA-Asn [K14220]
  TP_t28: tRNA-Asp [K14221]
  TP_t25: tRNA-Cys [K14222]
  TP_t06: tRNA-Gln [K14223]
  TP_t18: tRNA-Gln [K14223]
  TP_t07: tRNA-Glu [K14224]
  TP_t08: tRNA-Glu [K14224]
  TP_t23: tRNA-Gly [K14225]
  TP_t17: tRNA-Gly [K14225]
  TP_t32: tRNA-His [K14226]
  TP_t12: tRNA-Ile [K14227]
  TP_t22: tRNA-Leu [K14228]
  TP_t10: tRNA-Leu [K14228]
  TP_t44: tRNA-Leu [K14228]
  TP_t40: tRNA-Leu [K14228]
  TP_t16: tRNA-Leu [K14228]
  TP_t39: tRNA-Lys [K14229]
  TP_t21: tRNA-Lys [K14229]
  TP_t37: tRNA-Met [K14230]
  TP_t11: tRNA-Met [K14230]
  TP_t29: tRNA-Met [K14230]
  TP_t33: tRNA-Phe [K14231]
  TP_t34: tRNA-Pro [K14232]
  TP_t38: tRNA-Pro [K14232]
  TP_t27: tRNA-Pro [K14232]
  TP_t04: tRNA-Ser [K14233]
  TP_t01: tRNA-Ser [K14233]
  TP_t02: tRNA-Ser [K14233]
  TP_t05: tRNA-Ser [K14233]
  TP_t13: tRNA-Thr [K14234]
  TP_t42: tRNA-Thr [K14234]
  TP_t19: tRNA-Thr [K14234]
  TP_t14: tRNA-Trp [K14235]
  TP_t20: tRNA-Tyr [K14236]
  TP_t36: tRNA-Val [K14237]
  TP_t43: tRNA-Val [K14237]
  TP_t09: tRNA-Val [K14237]

Compounds on the reference map, across all species
L-Glutamate; Glycine; L-Alanine; L-Lysine; L-Aspartate; L-Arginine; L-Glutamine; L-Serine; L-Methionine; L-Tryptophan; L-Phenylalanine; L-Tyrosine; L-Cysteine; Tetrahydrofolate; L-Leucine; L-Histidine; L-Proline; L-Asparagine; L-Valine; L-Threonine; 10-Formyltetrahydrofolate; L-Isoleucine; L-Alanyl-tRNA; O-Phospho-L-serine; L-Lysyl-tRNA; L-Leucyl-tRNA; L-Arginyl-tRNA(Arg); Glutaminyl-tRNA; Glycyl-tRNA(Gly); L-Methionyl-tRNA; L-Seryl-tRNA(Ser); L-Valyl-tRNA(Val); L-Prolyl-tRNA(Pro); L-Tyrosyl-tRNA(Tyr); L-Aspartyl-tRNA(Asp); L-Glutamyl-tRNA(Glu); L-Histidyl-tRNA(His); L-Threonyl-tRNA(Thr); L-Cysteinyl-tRNA(Cys); L-Isoleucyl-tRNA(Ile); N-Formylmethionyl-tRNA; L-Asparaginyl-tRNA(Asn); L-Phenylalanyl-tRNA(Phe); L-Tryptophanyl-tRNA(Trp); L-Glutamyl-tRNA(Gln); L-Aspartyl-tRNA(Asn); L-Seryl-tRNA(Sec); L-Selenocysteinyl-tRNA(Sec); L-Pyrrolysine; O-Phosphoseryl-tRNA(Sec); O-Phosphoseryl-tRNA(Cys); L-Pyrrolysyl-tRNA(Pyl)

The pathway described above: Aminoacyl-tRNA biosynthesis - Treponema pallidum subsp. pallidum Nichols
KEGG pathway tpa00970
Class: Genetic Information Processing > Translation

Related pathways
  Alanine, aspartate and glutamate metabolism; Glycine, serine and threonine metabolism; Cysteine and methionine metabolism; Lysine biosynthesis; Arginine and proline metabolism; Phenylalanine, tyrosine and tryptophan biosynthesis
